L-phenylalanine biosynthesis in Marinomonas fungiae

Class: Amino-acid biosynthesis. Proteins placed by automatic annotation (unreviewed entries).

Sub-pathway: phenylpyruvate from prephenate
Step 1 of 1: prephenate dehydratase (EC 4.2.1.51). Genes: Ga0061065_101325 (A0A0K6IGL8)
  prephenate + H(+) = 3-phenylpyruvate + CO2 + H2O [RHEA:21648]
Step 1 of 1: prephenate dehydratase (EC 4.2.1.51); chorismate mutase (EC 5.4.99.5). Genes: Ga0061065_101224 (A0A0K6IH51)
  prephenate + H(+) = 3-phenylpyruvate + CO2 + H2O [RHEA:21648]
  chorismate = prephenate [RHEA:13897]
